Glycerol degradation via glycerol kinase pathway in Arthrobacter terricola

Class: Polyol metabolism. Proteins placed by automatic annotation (unreviewed entries).

Sub-pathway: sn-glycerol 3-phosphate from glycerol
Step 1 of 1: glycerol kinase (EC 2.7.1.30). Genes: glpK (E1809_10515, A0A4R5KLD4)
  glycerol + ATP = sn-glycerol 3-phosphate + ADP + H(+) [RHEA:21644]
